EMBL GEMs Vibrio nigripulchritudo SFn1: Reactions with no subsystem
Organism: Vibrio nigripulchritudo SFn1
15 reactions and 17 genes.

reaction | equation | compartment | EC | gene rule | PMID
Alcohol dehydrogenase (propanol) | NAD+ + 1-Propanol ⇌ H+ + NADH + Propanal | cytosol | 1.1.1.202 | WP_022562168.1 | -
3 hydroxyacyl CoA dehydratase  3 hydroxydodecanoyl CoA | (S)-3-Hydroxydodecanoyl-CoA ⇌ H2O + Trans Dodec 2 enoyl CoA | cytosol | - | WP_022550112.1 or QMG91_RS08345 | -
Flavodoxin reductase (NADPH) | H+ + NADPH + Flavodoxin (oxidized) - obsolete → NADP+ + Flavodoxin (reduced) - obsolete | cytosol | 1.19.1.1, 1.19.1. | (QMG91_RS01820 and WP_022560827.1) or (WP_022549532.1 and WP_022560827.1) or (WP_022549679.1 and WP_022560919.1) or (WP_022551332.1 and WP_022560919.1) | -
Glutaredoxin reductase | Glutaredoxin (oxidized) + 2 Reduced glutathione → Glutaredoxin (reduced) + Oxidized glutathione | cytosol | 1.8.4.2 | QMG91_RS11270 or WP_022561263.1 or WP_022562015.1 or WP_079655579.1 | -
SCYSSL | 2 Reduced glutathione + S-Sulfo-L-cysteine ⇌ L-Cysteine + Oxidized glutathione + H+ + Sulfite | cytosol | - | - | -
Biomass reaction | 0.000215957 10-Formyltetrahydrofolate + 0.497466 L-Alanine + 0.000215957 S-Adenosyl-L-methionine + 0.286451 L-Arginine + 0.233442 L-Asparagine + 0.233442 L-Aspartate + 52.4155 ATP + 0.00504062 Calcium + 0.00504062 Chloride + 0.000557809 CoA + 9.68419e-05 Co2+ + 0.129292 CTP + 0.000686609 Cu2+ + 0.0886878 L-Cysteine + 0.0253397 DATP + 0.0261638 DCTP + 0.0261638 DGTP + 0.0253397 DTTP + 0.000215957 FAD + 0.00650293 Fe2+ + 0.00756142 Fe3+ + 0.254849 L-Glutamine + 0.254849 L-Glutamate + 0.59329 Glycine + 0.208303 GTP + 47.0666 H2O + 0.0917461 L-Histidine + 0.281354 L-Isoleucine + 0.189029 Potassium + 0.436303 L-Leucine + 0.332324 L-Lysine + 0.148832 L-Methionine + 0.00840103 Magnesium + 0.000215957 5,10-Methylenetetrahydrofolate + 0.000669178 Mn2+ + 9.68419e-05 Menaquinol 8 + 0.00177318 NAD+ + 0.000432883 NADP+ + 0.179414 L-Phenylalanine + 0.214074 L-Proline + 0.000215957 Pyridoxal 5'-phosphate + 0.000215957 Riboflavin + 0.208977 L-Serine + 0.004201 Sulfate + 0.000215957 5,6,7,8-Tetrahydrofolate + 0.000215957 Thiamine diphosphate + 0.245675 L-Threonine + 0.0550478 L-Tryptophan + 0.133541 L-Tyrosine + 0.0968419 Undecaprenyl-diphospho-N-acetylmuramoyl-(N-acetylglucosamine)-L-ala-D-glu-meso-2,6-diaminopimeloyl-D-ala-D-ala + 0.139553 UTP + 0.409798 L-Valine + 0.000330231 Zinc → 52.2462 ADP + 52.2462 H+ + 52.242 Phosphate + 0.749462 Diphosphate | cytosol | - | - | -
HOPNTAL3 | 4-Hydroxy-2-oxopentanoate → Acetaldehyde + Pyruvate | cytosol | 4.1.3.39 | - | -
Acetohydroxy acid isomeroreductase | (S)-2-Acetolactate + H+ + NADPH → (R)-2,3-Dihydroxy-3-methylbutanoate + NADP+ | cytosol | 1.1.1.86 | WP_022551910.1 | -
3-ketoacyl-CoA thiolase | 3-Oxohexanoyl-CoA + CoA → Acetyl-CoA + Butanoyl-CoA | cytosol | 2.3.1.9 | WP_022549494.1 or WP_022549989.1 | -
3-ketoacyl-CoA thiolase | 3-Oxooctanoyl-CoA + CoA → Acetyl-CoA + Hexanoyl-CoA (n-C6:0CoA) | cytosol | 2.3.1.9 | WP_022549494.1 or WP_022549989.1 | -
3-ketoacyl-CoA thiolase | 3-Oxodecanoyl-CoA + CoA → Acetyl-CoA + Octanoyl-CoA (n-C8:0CoA) | cytosol | 2.3.1.9 | WP_022549494.1 or WP_022549989.1 | -
3-ketoacyl-CoA thiolase | 3-Oxododecanoyl-CoA + CoA → Acetyl-CoA + Decanoyl-CoA (n-C10:0CoA) | cytosol | 2.3.1.9 | WP_022549494.1 or WP_022549989.1 | -
3-ketoacyl-CoA thiolase | 3-Oxotetradecanoyl-CoA + CoA → Acetyl-CoA + Dodecanoyl-CoA (n-C12:0CoA) | cytosol | 2.3.1.9 | WP_022549494.1 or WP_022549989.1 | -
3-ketoacyl-CoA thiolase | 3-Oxohexadecanoyl-CoA + CoA → Acetyl-CoA + Tetradecanoyl-CoA (n-C14:0CoA) | cytosol | 2.3.1.9 | WP_022549494.1 or WP_022549989.1 | -
Phosphoglycerate mutase | 3-Phospho-D-glycerate ⇌ D-Glycerate 2-phosphate | cytosol | 5.4.2.12 | WP_022609322.1 | -